One subsystem of EMBL GEMs Woeseia oceani XK5, a genome-scale metabolic model of Woeseia oceani XK5: 3 reactions and 2 genes.
The model file names no subsystems; reactions are grouped by the subsystem or pathway that their identifiers have in BiGG, VMH, KEGG or MetaCyc, so a group may be only a fragment of its pathway.

1. Mevalonate kinase  utp, EC 2.7.1.36
   UTP + R Mevalonate → H+ + UDP + R 5 Phosphomevalonate  (cytosol)

2. Phosphomevalonate kinase, EC 2.7.4.2
   ATP + R 5 Phosphomevalonate → ADP + R 5 Diphosphomevalonate  (cytosol)
   Genes: WP_068612377.1

3. Diphosphomevalonate decarboxylase, EC 4.1.1.33
   ATP + R 5 Diphosphomevalonate → ADP + CO2 + Isopentenyl diphosphate + Phosphate  (cytosol)
   Genes: WP_068612376.1

Genes: WP_068612376.1, WP_068612377.1

Subsystem: Sterol Biosynthesis